Nitrogen metabolism - Yoonia vestfoldensis
KEGG pathway lvs00910
Organism: Yoonia vestfoldensis (Prokaryotes > Bacteria > Alphaproteobacteria > Yoonia)
Derived from the reference map by orthology, which does not show that the pathway is active here.
Class: Metabolism > Energy metabolism

The biological process of the nitrogen cycle is a complex interplay among different microorganisms catalyzing different reactions, where nitrogen is found in various oxidation states ranging from +5 in nitrate to -3 in ammonia. The core nitrogen cycle involves four reduction pathways and two oxidation pathways. Nitrogen fixation is the process of reducing atmospheric molecular nitrogen to ammonia, a biologically useful reduced form incorporated into amino acids and other vital compounds. The ability of fixing atmospheric nitrogen by the nitrogenase enzyme complex is present in restricted prokaryotes (diazotrophs). The other reduction pathways are assimilatory nitrate reduction and dissimilatory nitrate reduction both for conversion to ammonia, and denitrification. Denitrification is a respiration in which nitrate or nitrite is reduced as a terminal electron acceptor under low oxygen or anoxic conditions, producing gaseous nitrogen compounds (N2, NO and N2O) to the atmosphere. The two oxidation pathways are nitrification and anaerobic ammonium oxidation (anammox). Nitrification is the oxidation of ammonia (NH3) with oxygen into nitrite followed by the oxidation of nitrite into nitrate. The first step is performed by ammonia-oxidizing microorganisms (e.g., Nitrosomonas and Nitrosococcus) and the second step by nitrite-oxidizing microorganisms (e.g., Nitrobacter). Anammox is a biochemical process of oxidizing ammonium (NH4+) into dinitrogen gas (N2) using nitrite as an electron acceptor. It occurs in the anammoxosome, a membrane bound compartment inside the cytoplasm, of anammox bacteria (e.g., Planctomycetes).

## Dissimilatory nitrate reduction, nitrate => ammonia (module M00530, partly present)
(1) Nitrate => Nitrite. Nitrite + Acceptor + H2O <=> Nitrate + Reduced acceptor (R00798, EC 1.7.99.-). Catalysed by nitrate reductase / nitrite oxidoreductase, alpha subunit: narG (LOKVESSMR4R_01111); nitrate reductase / nitrite oxidoreductase, beta subunit: narY (LOKVESSMR4R_01112); nitrate reductase gamma subunit: narI (LOKVESSMR4R_01114). Alternatively: Nitrate + Hydroquinone <=> Nitrite + Quinone + H2O (R09497, EC 1.7.5.1). Catalysed by nitrate reductase / nitrite oxidoreductase, alpha subunit: narG; nitrate reductase / nitrite oxidoreductase, beta subunit: narY; nitrate reductase gamma subunit: narI.
(2) Nitrite => Ammonia. Reaction R00787 or R05712. No gene is listed for this step.

## Further reactions
* Ammonia => L-Glutamine. ATP + L-Glutamate + Ammonia <=> ADP + Orthophosphate + L-Glutamine (R00253, EC 6.3.1.2). Catalysed by glutamine synthetase: glnA (LOKVESSMR4R_00420), puuA (LOKVESSMR4R_00903), puuA (LOKVESSMR4R_00905), glnA (LOKVESSMR4R_01731).
* L-Glutamate <=> Ammonia. L-Glutamate + NAD+ + H2O <=> 2-Oxoglutarate + Ammonia + NADH + H+ (R00243, EC 1.4.1.3). Catalysed by glutamate dehydrogenase (NAD(P)+): gdhA (LOKVESSMR4R_02081).
* L-Glutamate <=> Ammonia. L-Glutamate + NADP+ + H2O <=> 2-Oxoglutarate + Ammonia + NADPH + H+ (R00248, EC 1.4.1.13, 1.4.1.3). Catalysed by glutamate dehydrogenase (NAD(P)+): gdhA; glutamate synthase (NADPH) large chain: gltB (LOKVESSMR4R_03372); glutamate synthase (NADPH) small chain: gltD (LOKVESSMR4R_03374).
* L-Glutamine => L-Glutamate. 2 L-Glutamate + NADP+ <=> L-Glutamine + 2-Oxoglutarate + NADPH + H+ (R00114, EC 1.4.1.13). Catalysed by glutamate synthase (NADPH) large chain: gltB; glutamate synthase (NADPH) small chain: gltD.
* CO2 => HCO3-. HCO3- + H+ <=> CO2 + H2O (R10092, EC 4.2.1.1). Catalysed by carbonic anhydrase: can (LOKVESSMR4R_01117), cynT (LOKVESSMR4R_02895); carbonic anhydrase: lacA (LOKVESSMR4R_01508).
* HCO3- + Cyanate => Carbamate. Cyanate + H+ + HCO3- <=> CO2 + Carbamate (R03546, EC 4.2.1.104). Catalysed by cyanate lyase: cynS (LOKVESSMR4R_00275).

## Other genes on the map
* narK (LOKVESSMR4R_01110): nitrate/nitrite transporter NarK [K02575]
* nrtA (LOKVESSMR4R_00272): nitrate transport protein NrtA [K15576]
* cmpB (LOKVESSMR4R_00273): bicarbonate transport system permease protein CmpB [K15577]
* cmpD (LOKVESSMR4R_00274): bicarbonate transport ATP-binding protein CmpD [K15578; EC 7.3.2.4]
